Organism: Occallatibacter riparius DSM 25168, genome GCF_025264625.1 (Acidobacteriota); 10 of 27 orthologous groups of one pathway present.

- GspD, Type II/type III secretion systems/type IV pilus secretin GspD/PulD/PilQ/YscC/InvG/EscC/HrcC,GspD/ SctC family (COG1450): MOP44_RS19160 (WP_260791856.1, 644 aa), MOP44_RS20030 (WP_260792093.1, 559 aa), MOP44_RS20040 (WP_260792102.1, 510 aa), MOP44_RS25435 (WP_260793350.1, 940 aa)
- GspE, Type II secretion system/type IV pilus assembly ATPase GspE/PulE/PilB (COG2804): MOP44_RS20500 (WP_260792261.1, 319 aa), MOP44_RS21110 (WP_260792381.1, 544 aa)
- GspF, Type II secretion system/type IV pilus membrane platform protein GspF/PulF/PilC (COG1459): MOP44_RS21115 (WP_260792382.1, 399 aa)
- GspL, Type II secretion system/type IV pilus alignment protein GspL/PulL/PilM (COG4972): MOP44_RS21105 (WP_260792380.1, 311 aa)
- GspM, Type II secretion system/type IV pilus alignment protein GspM/PulM/PilN (COG3166): MOP44_RS21100 (WP_260792379.1, 258 aa)
- GspO, Type II secretion system/type IV prepilin peptidase GspO/PulO/PilD (COG1989): MOP44_RS19610 (WP_260791962.1, 282 aa)
- GspO, Type II secretion system/type IV prepilin peptidase GspO/PulO/PilD (COG2165): MOP44_RS21085 (WP_260792376.1, 330 aa), MOP44_RS25425 (WP_260793348.1, 137 aa)
- PilO, Type II secretion system/type IV pilus alignment protein PilO (COG3167): MOP44_RS21095 (WP_260792378.1, 208 aa)
- PilF, Type IV pilus assembly pilotin PilF, contains TPR repeats (COG3063): MOP44_RS06560 (WP_260795165.1, 386 aa), MOP44_RS06575 (WP_260795170.1, 537 aa), MOP44_RS11780 (WP_260796230.1, 1274 aa), MOP44_RS11785 (WP_260796231.1, 847 aa), MOP44_RS12165 (WP_260796302.1, 821 aa), MOP44_RS15690 (WP_260791024.1, 1379 aa), MOP44_RS21005 (WP_260792360.1, 1732 aa), MOP44_RS23260 (WP_260792797.1, 435 aa), MOP44_RS26815 (WP_260793645.1, 515 aa)
- PilT, Type IV pilus retraction ATPase PilT/PilU (COG2805): MOP44_RS20025 (WP_260792091.1, 371 aa)
Not found in this genome: EpsS (COG6003), FimT (COG4970), GspC (COG3031), GspN (COG6001), GspS (COG6002), ComE (COG4796), PulJ (COG4795), FimV (COG3170), PilA (COG4969), PilE (COG4968), PilJ (COG6004), PilV (COG4967), PilW (COG4966), PilX (COG4726), PilY1 (COG3419), PilX2 (COG6006), PilY2 (COG6005)

Pathway or system: Type II secretion/Type IV pili.
